Pathway: Streptomycin biosynthesis - Bradyrhizobium guangzhouense
KEGG pathway bgz00521
Organism: Bradyrhizobium guangzhouense (Prokaryotes > Bacteria > Alphaproteobacteria > Bradyrhizobium)
The steps and any description are KEGG's general ones. This genome's genes are matched to them by orthology.
Only part of this genome's gene assignments is listed here.
Class: Metabolism > Biosynthesis of other secondary metabolites

[dTDP-L-Rha biosynthesis, Glc-1P => dTDP-L-Rha (module M00793, partly present)]
(1) D-Glucose 1-phosphate => dTDP-glucose. dTTP + D-Glucose 1-phosphate <=> Diphosphate + dTDP-glucose (R02328, EC 2.7.7.24). Catalysed by glucose-1-phosphate thymidylyltransferase: rfbA (XH91_11575).
(2) dTDP-glucose => dTDP-4-oxo-6-deoxy-D-glucose. dTDP-glucose <=> dTDP-4-oxo-6-deoxy-D-glucose + H2O (R06513, EC 4.2.1.46). Catalysed by dTDP-glucose 4,6-dehydratase: rfbB (XH91_11610).
(3) dTDP-4-oxo-6-deoxy-D-glucose => dTDP-4-dehydro-beta-L-rhamnose. Reaction R06514.
(4) dTDP-4-dehydro-beta-L-rhamnose => dTDP-L-rhamnose. Reaction R02777.

[Further reactions]
* D-Glucose 1-phosphate <=> D-Glucose 6-phosphate (R08639, EC 5.4.2.2). Catalysed by phosphoglucomutase: XH91_27180; phosphomannomutase / phosphoglucomutase: XH91_04725.
* 1D-myo-Inositol 3-phosphate => myo-Inositol. 1D-myo-Inositol 3-phosphate + H2O <=> myo-Inositol + Orthophosphate (R01187, EC 3.1.3.25). Catalysed by myo-inositol-1(or 4)-monophosphatase: XH91_06460, XH91_22485, XH91_30265.
* myo-Inositol => 2,4,6/3,5-Pentahydroxycyclohexanone. myo-Inositol + NAD+ <=> 2,4,6/3,5-Pentahydroxycyclohexanone + NADH + H+ (R01183, EC 1.1.1.18). Catalysed by myo-inositol 2-dehydrogenase / D-chiro-inositol 1-dehydrogenase: iolG (XH91_22480).
* D-Glucose => D-Glucose 6-phosphate. ATP + D-Glucose <=> ADP + D-Glucose 6-phosphate (R00299, EC 2.7.1.2). Catalysed by glucokinase: glk (XH91_10050), glk (XH91_17850).
